# Nicotinate and nicotinamide metabolism - Pseudomonas kielensis
KEGG pathway pkj00760
Organism: Pseudomonas kielensis (Prokaryotes > Bacteria > other Gammaproteobacteria > Pseudomonas)
Derived from the reference map by orthology, which does not show that the pathway is active here.
Class: Metabolism > Metabolism of cofactors and vitamins

NAD biosynthesis, aspartate => quinolinate => NAD (module M00115, partly present):
1. L-Aspartate => Iminoaspartate. L-Aspartate + Oxygen <=> Iminoaspartate + Hydrogen peroxide (R00481, EC 1.4.3.16). Catalysed by L-aspartate oxidase: nadB (Q1W70_17055).
2. Iminoaspartate => Quinolinate. Quinolinate + 2 H2O + Orthophosphate <=> Iminoaspartate + Glycerone phosphate (R04292, EC 2.5.1.72). Catalysed by quinolinate synthase: nadA (Q1W70_16560).
3. Quinolinate => Nicotinate D-ribonucleotide. Reaction R03348. No gene is listed for this step.
4. Nicotinate D-ribonucleotide <=> Deamino-NAD+. ATP + Nicotinate D-ribonucleotide <=> Diphosphate + Deamino-NAD+ (R03005, EC 2.7.7.18). Catalysed by nicotinate-nucleotide adenylyltransferase: nadD (Q1W70_13625).
5. Deamino-NAD+ => NAD+. ATP + Deamino-NAD+ + Ammonia <=> AMP + Diphosphate + NAD+ (R00189, EC 6.3.1.5). Catalysed by NAD+ synthase: nadE (Q1W70_07520).

Further reactions:
Maleic acid <=> Fumarate (R01087, EC 5.2.1.1). Catalysed by maleate isomerase: Q1W70_23450, Q1W70_26485.
Succinate semialdehyde => Succinate. Succinate semialdehyde + NAD+ + H2O <=> Succinate + NADH + H+ (R00713, EC 1.2.1.16, 1.2.1.24). Catalysed by succinate-semialdehyde dehydrogenase / glutarate-semialdehyde dehydrogenase: gabD (Q1W70_09220); succinate-semialdehyde dehydrogenase: Q1W70_21235.
Succinate semialdehyde => Succinate. Succinate semialdehyde + NADP+ + H2O <=> Succinate + NADPH + H+ (R00714, EC 1.2.1.16, 1.2.1.79). Catalysed by succinate-semialdehyde dehydrogenase / glutarate-semialdehyde dehydrogenase: gabD; succinate-semialdehyde dehydrogenase: Q1W70_21235.
Nicotinate D-ribonucleotide <=> Nicotinate. Nicotinate D-ribonucleotide + Diphosphate + ADP + Orthophosphate <=> Nicotinate + 5-Phospho-alpha-D-ribose 1-diphosphate + ATP + H2O + H+ (R01724, EC 6.3.4.21). Catalysed by nicotinate phosphoribosyltransferase: pncB (Q1W70_07515).
Nicotinate D-ribonucleotide => Nicotinate D-ribonucleoside. Nicotinate D-ribonucleotide + H2O <=> Nicotinate D-ribonucleoside + Orthophosphate (R03346, EC 3.1.3.5). Catalysed by 5'-nucleotidase: Q1W70_18195; 5'/3'-nucleotidase: surE (Q1W70_04660).
Deamino-NAD+ => Nicotinate D-ribonucleotide. Deamino-NAD+ + H2O <=> AMP + Nicotinate D-ribonucleotide (R03004, EC 3.6.1.22, 3.6.1.9). Catalysed by NAD+ diphosphatase: nudC (Q1W70_24985); nucleoside triphosphate diphosphatase: mazG (Q1W70_17215).
NAD+ => Nicotinamide D-ribonucleotide. NAD+ + H2O <=> AMP + Nicotinamide D-ribonucleotide (R00103, EC 3.6.1.22, 3.6.1.9). Catalysed by NAD+ diphosphatase: nudC; nucleoside triphosphate diphosphatase: mazG.
Nicotinamide D-ribonucleotide <=> NAD+. ATP + Nicotinamide D-ribonucleotide <=> Diphosphate + NAD+ (R00137, EC 2.7.7.18). Catalysed by nicotinate-nucleotide adenylyltransferase: nadD.
NAD+ => NADP+. ATP + NAD+ <=> ADP + NADP+ (R00104, EC 2.7.1.23). Catalysed by NAD+ kinase: Q1W70_24365.
NAD+ <=> NADP+. NADPH + NAD+ <=> NADP+ + NADH (R00112, EC 1.6.1.1). Catalysed by NAD(P) transhydrogenase: sthA (Q1W70_19505).
NAD+ <=> NADP+. NADPH + NAD+ + H+ <=> NADP+ + NADH + H+ (R13176, EC 7.1.1.1). Catalysed by proton-translocating NAD(P)+ transhydrogenase subunit alpha: Q1W70_09515, Q1W70_09520; proton-translocating NAD(P)+ transhydrogenase subunit beta: Q1W70_09525.
Nicotinamide D-ribonucleotide => Nicotinate D-ribonucleotide. Nicotinamide D-ribonucleotide + H2O <=> Nicotinate D-ribonucleotide + Ammonia (R02322, EC 3.5.1.42). Catalysed by nicotinamide-nucleotide amidase: Q1W70_04620.
Nicotinamide D-ribonucleotide => Nicotinamide-beta-riboside. Nicotinamide D-ribonucleotide + H2O <=> Nicotinamide-beta-riboside + Orthophosphate (R02323, EC 3.1.3.5). Catalysed by 5'-nucleotidase: Q1W70_18195; 5'/3'-nucleotidase: surE.
